Novobiocin biosynthesis - Kushneria konosiri
KEGG pathway kus00401
Organism: Kushneria konosiri (Prokaryotes > Bacteria > other Gammaproteobacteria > Kushneria)
Derived from the reference map by orthology, which does not show that the pathway is active here.
Class: Metabolism > Biosynthesis of other secondary metabolites

Reactions
  L-Tyrosine <=> 3-(4-Hydroxyphenyl)pyruvate. L-Tyrosine + 2-Oxoglutarate <=> 3-(4-Hydroxyphenyl)pyruvate + L-Glutamate (R00734, EC 2.6.1.1, 2.6.1.9). Catalysed by aspartate aminotransferase: B9G99_06645; aspartate aminotransferase: B9G99_13415; histidinol-phosphate aminotransferase: B9G99_07315, B9G99_04170.
  Prephenate => 3-(4-Hydroxyphenyl)pyruvate. Prephenate + NAD+ <=> 3-(4-Hydroxyphenyl)pyruvate + CO2 + NADH + H+ (R01728, EC 1.3.1.12). Catalysed by cyclohexadieny/prephenate dehydrogenase / 3-phosphoshikimate 1-carboxyvinyltransferase: B9G99_16050.
